Guanine degradation in Thauera linaloolentis 47Lol = DSM 12138

Class: Purine metabolism. Proteins placed by automatic annotation (unreviewed entries).

Sub-pathway: xanthine from guanine
Step 1 of 1: guanine deaminase (EC 3.5.4.3). Genes: C666_15505 (N6YT71)
  guanine + H2O + H(+) = xanthine + NH4(+) [RHEA:14665]
